PpGpp biosynthesis in Candidatus Galacturonatibacter soehngenii

Class: Purine metabolism. Proteins placed by automatic annotation (unreviewed entries).

Sub-pathway: ppGpp from GTP
Step 1 of 2: GTP diphosphokinase (EC 2.7.6.5). Genes: F7O84_02780 (A0A7V7UC54)
  GTP + ATP = guanosine 3'-diphosphate 5'-triphosphate + AMP [RHEA:22088]

Not placed at a step:
Other members. Genes: F7O84_13855 (A0A7V7QL41), F7O84_03905 (A0A7V7QLS8), F7O84_05895 (A0A7V7QML0)
